Pyridoxine 5'-phosphate biosynthesis in Methyloceanibacter caenitepidi

Class: Cofactor biosynthesis. Proteins placed by automatic annotation (unreviewed entries).

Sub-pathway: pyridoxine 5'-phosphate from D-erythrose 4-phosphate
Step 4 of 5: 4-hydroxythreonine-4-phosphate dehydrogenase (EC 1.1.1.262). Genes: pdxA (GL4_2158, A0A0A8K481)
  4-(phosphooxy)-L-threonine + NAD(+) = 3-amino-2-oxopropyl phosphate + CO2 + NADH [RHEA:32275]
Step 5 of 5: pyridoxine 5'-phosphate synthase (EC 2.6.99.2). Genes: pdxJ (GL4_1950, A0A0A8K3E0)
  3-amino-2-oxopropyl phosphate + 1-deoxy-D-xylulose 5-phosphate = pyridoxine 5'-phosphate + phosphate + 2 H2O + H(+) [RHEA:15265]
